A KEGG organism pathway
Organism: Halorubrum sp. PV6 (Prokaryotes > Archaea > Methanobacteriota > Halorubrum)
The steps and any description are KEGG's general ones. This genome's genes are matched to them by orthology.

[Reaction sequence 1]
1) Chorismate => Anthranilate. Chorismate + Ammonia <=> Anthranilate + Pyruvate + H2O (R00985, EC 4.1.3.27). Catalysed by anthranilate synthase component I: DOS48_02390, trpE (DOS48_09395); anthranilate synthase component II: DOS48_02385, DOS48_09400. Alternatively: Chorismate + L-Glutamine <=> Anthranilate + Pyruvate + L-Glutamate (R00986, EC 4.1.3.27). Catalysed by anthranilate synthase component I: DOS48_02390, trpE; anthranilate synthase component II: DOS48_02385, DOS48_09400.
2) Anthranilate <=> N-(5-Phospho-D-ribosyl)anthranilate. N-(5-Phospho-D-ribosyl)anthranilate + Diphosphate <=> Anthranilate + 5-Phospho-alpha-D-ribose 1-diphosphate (R01073, EC 2.4.2.18). Catalysed by anthranilate phosphoribosyltransferase: DOS48_00470, trpD (DOS48_09385).
3) N-(5-Phospho-D-ribosyl)anthranilate <=> 1-(2-Carboxyphenylamino)-1-deoxy-D-ribulose 5-phosphate (R03509, EC 5.3.1.24). Catalysed by phosphoribosylanthranilate isomerase: DOS48_09390.
4) 1-(2-Carboxyphenylamino)-1-deoxy-D-ribulose 5-phosphate <=> Indoleglycerol phosphate. 1-(2-Carboxyphenylamino)-1-deoxy-D-ribulose 5-phosphate <=> Indoleglycerol phosphate + CO2 + H2O (R03508, EC 4.1.1.48). Catalysed by indole-3-glycerol phosphate synthase: DOS48_06110.
5) Indoleglycerol phosphate <=> L-Tryptophan. L-Serine + Indoleglycerol phosphate <=> L-Tryptophan + D-Glyceraldehyde 3-phosphate + H2O (R02722, EC 4.2.1.20). Catalysed by tryptophan synthase alpha chain: DOS48_06120; tryptophan synthase beta chain: trpB (DOS48_06115).

[Reaction sequence 2 (genes listed for only part of it)]
1) Phosphoenolpyruvate + D-Erythrose 4-phosphate => 2-Dehydro-3-deoxy-D-arabino-heptonate 7-phosphate. Reaction R01826. No gene is listed for this step.
2) 2-Dehydro-3-deoxy-D-arabino-heptonate 7-phosphate => 3-Dehydroquinate. Reaction R03083. No gene is listed for this step.
3) 3-Dehydroquinate <=> 3-Dehydroshikimate. 3-Dehydroquinate <=> 3-Dehydroshikimate + H2O (R03084, EC 4.2.1.10). Catalysed by 3-dehydroquinate dehydratase I: DOS48_02855.
4) 3-Dehydroshikimate <=> Shikimate. Shikimate + NADP+ <=> 3-Dehydroshikimate + NADPH + H+ (R02413, EC 1.1.1.25). Catalysed by shikimate dehydrogenase: DOS48_02405.
5) Shikimate => Shikimate 3-phosphate. ATP + Shikimate <=> ADP + Shikimate 3-phosphate (R02412, EC 2.7.1.71). Catalysed by shikimate kinase: DOS48_09030.
6) Shikimate 3-phosphate <=> 5-O-(1-Carboxyvinyl)-3-phosphoshikimate. Phosphoenolpyruvate + Shikimate 3-phosphate <=> Orthophosphate + 5-O-(1-Carboxyvinyl)-3-phosphoshikimate (R03460, EC 2.5.1.19). Catalysed by 3-phosphoshikimate 1-carboxyvinyltransferase: aroA (DOS48_03255).
7) 5-O-(1-Carboxyvinyl)-3-phosphoshikimate => Chorismate. 5-O-(1-Carboxyvinyl)-3-phosphoshikimate <=> Chorismate + Orthophosphate (R01714, EC 4.2.3.5). Catalysed by chorismate synthase: DOS48_04865.

[Reaction sequence 3]
1) Chorismate <=> Prephenate (R01715, EC 5.4.99.5). Catalysed by chorismate mutase: DOS48_09025.
2) Prephenate => Phenylpyruvate. Prephenate <=> Phenylpyruvate + H2O + CO2 (R01373, EC 4.2.1.51). Catalysed by prephenate dehydratase: DOS48_01290.
3) Phenylpyruvate <=> L-Phenylalanine. L-Phenylalanine + 2-Oxoglutarate <=> Phenylpyruvate + L-Glutamate (R00694, EC 2.6.1.1, 2.6.1.9). Catalysed by aspartate aminotransferase: DOS48_03525, DOS48_06860, DOS48_05845; histidinol-phosphate aminotransferase: DOS48_06405.

[Reaction sequence 4]
1) Chorismate <=> Prephenate. Reaction R01715 (DOS48_09025), as in step 1 of reaction sequence 3.
2) Prephenate <=> 3-(4-Hydroxyphenyl)pyruvate. Prephenate + NAD+ <=> 3-(4-Hydroxyphenyl)pyruvate + CO2 + NADH + H+ (R01728, EC 1.3.1.12). Catalysed by prephenate dehydrogenase: DOS48_04385.
3) 3-(4-Hydroxyphenyl)pyruvate <=> L-Tyrosine. L-Tyrosine + 2-Oxoglutarate <=> 3-(4-Hydroxyphenyl)pyruvate + L-Glutamate (R00734, EC 2.6.1.1, 2.6.1.9). Catalysed by aspartate aminotransferase: DOS48_03525, DOS48_06860, DOS48_05845; histidinol-phosphate aminotransferase: DOS48_06405.

[Further reactions]
L-Arogenate => L-Phenylalanine. L-Arogenate <=> L-Phenylalanine + H2O + CO2 (R00691, EC 4.2.1.51). Catalysed by prephenate dehydratase: DOS48_01290.
Indoleglycerol phosphate <=> Indole. Indoleglycerol phosphate <=> Indole + D-Glyceraldehyde 3-phosphate (R02340, EC 4.2.1.20). Catalysed by tryptophan synthase alpha chain: DOS48_06120; tryptophan synthase beta chain: trpB.
Indole => L-Tryptophan. L-Serine + Indole <=> L-Tryptophan + H2O (R00674, EC 4.2.1.20). Catalysed by tryptophan synthase alpha chain: DOS48_06120; tryptophan synthase beta chain: trpB.
6-Deoxy-5-ketofructose 1-phosphate + L-Aspartate 4-semialdehyde => 2-Amino-3,7-dideoxy-D-threo-hept-6-ulosonic acid. L-Aspartate 4-semialdehyde + 6-Deoxy-5-ketofructose 1-phosphate <=> 2-Amino-3,7-dideoxy-D-threo-hept-6-ulosonic acid + Hydroxypyruvaldehyde phosphate (R08568, EC 2.2.1.10). Catalysed by fructose-bisphosphate aldolase / 2-amino-3,7-dideoxy-D-threo-hept-6-ulosonate synthase: DOS48_06125.
2-Amino-3,7-dideoxy-D-threo-hept-6-ulosonic acid => 3-Dehydroquinate. 2-Amino-3,7-dideoxy-D-threo-hept-6-ulosonic acid + H2O + NAD+ <=> 3-Dehydroquinate + Ammonia + NADH + H+ (R08569, EC 1.4.1.24). Catalysed by 3-dehydroquinate synthase II: DOS48_06140.

[Compounds on the reference map, across all species]
Phosphoenolpyruvate; L-Tryptophan; L-Phenylalanine; L-Tyrosine; Anthranilate; 5-Phospho-alpha-D-ribose 1-diphosphate; Phenylpyruvate; 3,4-Dihydroxybenzoate; Chorismate; Prephenate; D-Erythrose 4-phosphate; Quinate; D-Fructose 1,6-bisphosphate; L-Aspartate 4-semialdehyde; Indole; Shikimate; 3-Hydroxybenzoate; L-Arogenate; 3-Dehydroquinate; D-Fructose 1-phosphate; 3-(4-Hydroxyphenyl)pyruvate; 5-O-(1-Carboxyvinyl)-3-phosphoshikimate; 1-(2-Carboxyphenylamino)-1-deoxy-D-ribulose 5-phosphate; 3-Dehydroshikimate; Shikimate 3-phosphate; Indoleglycerol phosphate; N-(5-Phospho-D-ribosyl)anthranilate; 2-Dehydro-3-deoxy-D-arabino-heptonate 7-phosphate; 6-Deoxy-5-ketofructose 1-phosphate; 2-Amino-3,7-dideoxy-D-threo-hept-6-ulosonic acid; L-Homophenylalanine; 2-Oxo-4-phenylbutyric acid; 2-Benzylmalic acid; 3-Benzylmalic acid; (4R,5R)-4,5-Dihydroxycyclohexa-1(6),2-diene-1-carboxylate

The pathway described above: Phenylalanine, tyrosine and tryptophan biosynthesis - Halorubrum sp. PV6
KEGG pathway halp00400
Class: Metabolism > Amino acid metabolism

[Modules complete in this genome]
Tryptophan biosynthesis, chorismate => tryptophan (M00023)

[Related pathways]
Glycolysis / Gluconeogenesis; Pentose phosphate pathway; Ubiquinone and other terpenoid-quinone biosynthesis; Tyrosine metabolism; Phenylalanine metabolism; Benzoate degradation; Tryptophan metabolism; Carbon fixation by Calvin cycle; Folate biosynthesis
